Amino sugar and nucleotide sugar metabolism - Amycolatopsis mediterranei S699
KEGG pathway amn00520
Organism: Amycolatopsis mediterranei S699 (Prokaryotes > Bacteria > Actinomycetota > Amycolatopsis)
Genes are placed on KEGG's reference pathway by orthology. The organism may not use every step.
Class: Metabolism > Carbohydrate metabolism

UDP-MurNAc biosynthesis, Fru-6P => UDP-MurNAc (module M00995, complete in this genome):
Step 1: D-Fructose 6-phosphate => D-Glucosamine 6-phosphate. L-Glutamine + D-Fructose 6-phosphate <=> L-Glutamate + D-Glucosamine 6-phosphate (R00768, EC 2.6.1.16). Catalysed by glutamine---fructose-6-phosphate transaminase (isomerizing): RAM_03755, RAM_38205, RAM_44060.
Step 2: D-Glucosamine 6-phosphate <=> alpha-D-Glucosamine 1-phosphate. alpha-D-Glucosamine 1-phosphate <=> D-Glucosamine 6-phosphate (R02060, EC 5.4.2.10). Catalysed by phosphoglucosamine mutase: RAM_03715.
Step 3: alpha-D-Glucosamine 1-phosphate => N-Acetyl-alpha-D-glucosamine 1-phosphate. Acetyl-CoA + alpha-D-Glucosamine 1-phosphate <=> CoA + N-Acetyl-alpha-D-glucosamine 1-phosphate (R05332, EC 2.3.1.157). Catalysed by bifunctional UDP-N-acetylglucosamine pyrophosphorylase / glucosamine-1-phosphate N-acetyltransferase: RAM_42290.
Step 4: N-Acetyl-alpha-D-glucosamine 1-phosphate => UDP-N-acetyl-alpha-D-glucosamine. UTP + N-Acetyl-alpha-D-glucosamine 1-phosphate <=> Diphosphate + UDP-N-acetyl-alpha-D-glucosamine (R00416, EC 2.7.7.23). Catalysed by bifunctional UDP-N-acetylglucosamine pyrophosphorylase / glucosamine-1-phosphate N-acetyltransferase: RAM_42290.
Step 5: UDP-N-acetyl-alpha-D-glucosamine => UDP-N-acetyl-3-(1-carboxyvinyl)-D-glucosamine. Phosphoenolpyruvate + UDP-N-acetyl-alpha-D-glucosamine <=> UDP-N-acetyl-3-(1-carboxyvinyl)-D-glucosamine + Orthophosphate (R00660, EC 2.5.1.7). Catalysed by UDP-N-acetylglucosamine 1-carboxyvinyltransferase: RAM_39915.
Step 6: UDP-N-acetyl-3-(1-carboxyvinyl)-D-glucosamine => UDP-N-acetylmuramate. UDP-N-acetylmuramate + NAD+ <=> UDP-N-acetyl-3-(1-carboxyvinyl)-D-glucosamine + NADH + H+ (R03191, EC 1.3.1.98). Catalysed by UDP-N-acetylmuramate dehydrogenase: RAM_02315. Alternatively: UDP-N-acetylmuramate + NADP+ <=> UDP-N-acetyl-3-(1-carboxyvinyl)-D-glucosamine + NADPH + H+ (R03192, EC 1.3.1.98). Catalysed by UDP-N-acetylmuramate dehydrogenase: RAM_02315.

GDP-D-Rha4N biosynthesis, Fru-6P => GDP-D-Rha4N (module M01006, complete in this genome):
Step 1: D-Fructose 6-phosphate <=> D-Mannose 6-phosphate. D-Mannose 6-phosphate <=> D-Fructose 6-phosphate (R00772, EC 5.3.1.8). Catalysed by mannose-6-phosphate isomerase: RAM_08095, RAM_41165.
Step 2: D-Mannose 6-phosphate <=> D-Mannose 1-phosphate (R01818, EC 5.4.2.8). Catalysed by phosphomannomutase: RAM_04620, manB (RAM_41180).
Step 3: D-Mannose 1-phosphate <=> GDP-mannose. GTP + D-Mannose 1-phosphate <=> Diphosphate + GDP-mannose (R00885, EC 2.7.7.13). Catalysed by mannose-1-phosphate guanylyltransferase: RAM_05170.
Step 4: GDP-mannose => GDP-4-dehydro-6-deoxy-D-mannose. GDP-mannose <=> GDP-4-dehydro-6-deoxy-D-mannose + H2O (R00888, EC 4.2.1.47). Catalysed by GDPmannose 4,6-dehydratase: RAM_00585.
Step 5: GDP-4-dehydro-6-deoxy-D-mannose => GDP-4-amino-4,6-dideoxy-alpha-D-mannose. GDP-4-amino-4,6-dideoxy-alpha-D-mannose + 2-Oxoglutarate <=> GDP-4-dehydro-6-deoxy-D-mannose + L-Glutamate (R10460, EC 2.6.1.102). Catalysed by perosamine synthetase: RAM_01055.

UDP-Gal biosynthesis, Gal => UDP-Gal (module M00554, complete in this genome):
Step 1: alpha-D-Galactose => alpha-D-Galactose 1-phosphate. ATP + alpha-D-Galactose <=> ADP + alpha-D-Galactose 1-phosphate (R01092, EC 2.7.1.6). Catalysed by galactokinase: RAM_12285.
Step 2: alpha-D-Galactose 1-phosphate <=> UDP-alpha-D-galactose. UDP-glucose + alpha-D-Galactose 1-phosphate <=> D-Glucose 1-phosphate + UDP-alpha-D-galactose (R00955, EC 2.7.7.12). Catalysed by UDPglucose--hexose-1-phosphate uridylyltransferase: RAM_42780.

UDP-Galf biosynthesis, UDP-Glc => UDP-Galf (module M01004, complete in this genome):
Step 1: UDP-glucose <=> UDP-alpha-D-galactose (R00291, EC 5.1.3.2). Catalysed by UDP-glucose 4-epimerase: RAM_01020, RAM_02405, RAM_12280, RAM_25365, RAM_27775.
Step 2: UDP-alpha-D-galactose <=> UDP-alpha-D-galactofuranose (R00505, EC 5.4.99.9). Catalysed by UDP-galactopyranose mutase: RAM_01135.

UDP-Glc biosynthesis, Glc => UDP-Glc (module M00549, partly present):
Step 1: alpha-D-Glucose => alpha-D-Glucose 6-phosphate. ATP + alpha-D-Glucose <=> ADP + alpha-D-Glucose 6-phosphate (R01786, EC 2.7.1.2). Catalysed by glucokinase: RAM_12465, RAM_36125. Alternatively: Polyphosphate + alpha-D-Glucose <=> Polyphosphate + alpha-D-Glucose 6-phosphate (R02189, EC 2.7.1.63). Catalysed by polyphosphate glucokinase: RAM_13220.
Step 2: alpha-D-Glucose 6-phosphate <=> D-Glucose 1-phosphate. Reaction R00959. No gene is listed for this step.
Step 3: D-Glucose 1-phosphate <=> UDP-glucose. UTP + D-Glucose 1-phosphate <=> Diphosphate + UDP-glucose (R00289, EC 2.7.7.9). Catalysed by UTP--glucose-1-phosphate uridylyltransferase: RAM_42685.

Further reactions:
  1,6-Anhydro-N-acetyl-beta-muramate => N-Acetylmuramic acid 6-phosphate. ATP + 1,6-Anhydro-N-acetyl-beta-muramate + H2O <=> ADP + N-Acetylmuramic acid 6-phosphate (R12755, EC 2.7.1.170). Catalysed by anhydro-N-acetylmuramic acid kinase: anmK (RAM_09670).
  UDP-glucose => UDP-glucuronate. UDP-glucose + H2O + 2 NAD+ <=> UDP-glucuronate + 2 NADH + 2 H+ (R00286, EC 1.1.1.22). Catalysed by UDPglucose 6-dehydrogenase: RAM_00530, RAM_21740.
  UDP-N-acetyl-alpha-D-glucosamine <=> UDP-N-acetyl-D-mannosamine (R00420, EC 5.1.3.14). Catalysed by UDP-N-acetylglucosamine 2-epimerase (non-hydrolysing): RAM_03825, RAM_38065, RAM_45705.
  Chitin => N-Acetyl-D-glucosamine. Chitin + H2O <=> N-Acetyl-D-glucosamine + Chitin (R01206, EC 3.2.1.14). Catalysed by chitinase: RAM_01400, RAM_12545, RAM_25705, RAM_38640.
  N-Acetyl-D-glucosamine 6-phosphate => D-Glucosamine 6-phosphate. N-Acetyl-D-glucosamine 6-phosphate + H2O <=> D-Glucosamine 6-phosphate + Acetate (R02059, EC 3.5.1.25). Catalysed by N-acetylglucosamine-6-phosphate deacetylase: RAM_46780.
  N-Acetyl-D-glucosamine => N-Acetyl-D-glucosamine 6-phosphate. Protein N(pi)-phospho-L-histidine + N-Acetyl-D-glucosamine <=> Protein histidine + N-Acetyl-D-glucosamine 6-phosphate (R05199, EC 2.7.1.193). Catalysed by sugar PTS system EIIA component: RAM_13870; N-acetylglucosamine PTS system EIICBA or EIICB component: RAM_13855.
  Chitosan => D-Glucosaminide. Chitosan + H2O <=> D-Glucosaminide + Chitosan (R02833, EC 3.2.1.132). Catalysed by chitosanase: RAM_35860.
  D-Glucosaminide => D-Glucosamine. D-Glucosamine + D-Glucosaminide <=> D-Glucosaminide + H2O (R01966, EC 3.2.1.165). Catalysed by exo-1,4-beta-D-glucosaminidase: RAM_17400, RAM_25805, RAM_31240.
  Chitin => Chitobiose. Chitin + H2O <=> Chitobiose + Chitin (R02334, EC 3.2.1.14). Catalysed by chitinase: RAM_01400, RAM_12545, RAM_25705, RAM_38640.
  Chitobiose => N-Acetyl-D-glucosamine. Chitobiose + H2O <=> 2 N-Acetyl-D-glucosamine (R00022, EC 3.2.1.52). Catalysed by beta-N-acetylhexosaminidase: RAM_22230, RAM_41745, RAM_45195; hexosaminidase: RAM_16855, RAM_25800, RAM_31120, RAM_34245, RAM_42445.
  N-Acetylmuramic acid 6-phosphate <=> N-Acetyl-D-glucosamine 6-phosphate. (R)-Lactate + N-Acetyl-D-glucosamine 6-phosphate <=> N-Acetylmuramic acid 6-phosphate + H2O (R08555, EC 4.2.1.126). Catalysed by N-acetylmuramic acid 6-phosphate etherase: murQ (RAM_45215).
  N-Acetylmuramate => N-Acetylmuramic acid 6-phosphate. N-Acetylmuramate + Protein N(pi)-phospho-L-histidine <=> N-Acetylmuramic acid 6-phosphate + Protein histidine (R08559, EC 2.7.1.192). Catalysed by sugar PTS system EIIA component: RAM_13870.
  alpha-D-Glucose 6-phosphate <=> beta-D-Fructose 6-phosphate (R02740, EC 5.3.1.9). Catalysed by glucose-6-phosphate isomerase: RAM_14265.
  alpha-D-Glucose 6-phosphate <=> D-Fructose 6-phosphate (R13199, EC 5.3.1.9). Catalysed by glucose-6-phosphate isomerase: RAM_14265.
  D-Glucose 1-phosphate <=> ADP-glucose. ATP + D-Glucose 1-phosphate <=> Diphosphate + ADP-glucose (R00948, EC 2.7.7.27). Catalysed by glucose-1-phosphate adenylyltransferase: glgC (RAM_22730).
  D-Glucose 1-phosphate <=> CDP-glucose. CTP + D-Glucose 1-phosphate <=> Diphosphate + CDP-glucose (R00956, EC 2.7.7.33). Catalysed by glucose-1-phosphate cytidylyltransferase: RAM_02910.
  D-Glucose 1-phosphate => dTDP-glucose. dTTP + D-Glucose 1-phosphate <=> Diphosphate + dTDP-glucose (R02328, EC 2.7.7.24). Catalysed by glucose-1-phosphate thymidylyltransferase: RAM_02950, RAM_27495.
  UDP-glucose => UDP-6-sulfoquinovose. UDP-glucose + Sulfite <=> UDP-6-sulfoquinovose + H2O (R05775, EC 3.13.1.1). Catalysed by UDP-sulfoquinovose synthase: RAM_25350.
  1,4-beta-D-Xylan => D-Xylose. D-Xylose + 1,4-beta-D-Xylan <=> 1,4-beta-D-Xylan + H2O (R01433, EC 3.2.1.37). Catalysed by xylan 1,4-beta-xylosidase: RAM_32880.
  UDP-L-arabinose <=> UDP-L-arabinofuranose (R09009, EC 5.4.99.9). Catalysed by UDP-galactopyranose mutase: RAM_01135.
  Arabinan => L-Arabinose. Arabinan + H2O <=> Arabinan + L-Arabinose (R01762, EC 3.2.1.55). Catalysed by alpha-L-arabinofuranosidase: RAM_38465; arabinoxylan arabinofuranohydrolase: RAM_16715; non-reducing end alpha-L-arabinofuranosidase: RAM_08670, RAM_15595, RAM_16745, RAM_17950, RAM_17955, RAM_20360.
  D-Mannose => D-Mannose 6-phosphate. Protein N(pi)-phospho-L-histidine + D-Mannose <=> Protein histidine + D-Mannose 6-phosphate (R02630, EC 2.7.1.191). Catalysed by mannose PTS system EIIA component: RAM_06950.
  GDP-mannose => GDP-D-mannuronate. GDP-mannose + H2O + 2 NAD+ <=> GDP-D-mannuronate + 2 NADH + 2 H+ (R00880, EC 1.1.1.132). Catalysed by GDP-mannose 6-dehydrogenase: RAM_02805.
  D-Fructose => D-Fructose 6-phosphate. ATP + D-Fructose <=> ADP + D-Fructose 6-phosphate (R00760, EC 2.7.1.4). Catalysed by fructokinase: RAM_43265.
  D-Glucose => alpha-D-Glucose 6-phosphate. Protein N(pi)-phospho-L-histidine + D-Glucose <=> Protein histidine + alpha-D-Glucose 6-phosphate (R02738, EC 2.7.1.199). Catalysed by sugar PTS system EIIA component: RAM_13870.

Compounds on the reference map, across all species:
UDP-glucose; D-Glucose; UDP-N-acetyl-alpha-D-glucosamine; UDP-alpha-D-galactose; D-Fructose 6-phosphate; D-Fructose; GDP-mannose; D-Glucose 1-phosphate; CMP-N-acetylneuraminate; N-Acetyl-D-glucosamine; D-Mannose; UDP-glucuronate; D-Xylose; UDP-D-xylose; D-Glucuronate; UDP-N-acetyl-D-galactosamine; D-Arabinose; L-Arabinose; alpha-D-Glucose; N-Acetylneuraminate; D-Mannose 6-phosphate; GDP-L-fucose; D-Glucosamine; D-Galacturonate; D-Glucosamine 6-phosphate; N-Acetyl-D-glucosamine 6-phosphate; GDP-glucose; alpha-D-Galactose 1-phosphate; Chitin; ADP-glucose; CDP-glucose; UDP-D-galacturonate; D-Mannose 1-phosphate; N-Acetyl-D-mannosamine; alpha-D-Glucose 6-phosphate; Pectin; Chitosan; UDP-L-arabinose; GDP-D-mannuronate; alpha-D-Galactose; Ferricytochrome b5; Ferrocytochrome b5; L-Fucose; UDP-N-acetylmuramate; N-Acetyl-D-galactosamine; UDP-N-acetyl-D-mannosamine; CDP-4-dehydro-6-deoxy-D-glucose; GDP-4-dehydro-6-deoxy-D-mannose; UDP-apiose; Chitobiose; CDP-abequose; UDP-L-rhamnose; GDP-L-galactose; 1,4-beta-D-Xylan; Arabinan; N-Acetylmuramate; GDP-6-deoxy-D-talose; L-Fucose 1-phosphate; GDP-6-deoxy-D-mannose; N-Glycoloyl-neuraminate; CDP-3,6-dideoxy-D-glucose; CDP-3,6-dideoxy-D-mannose; CMP-N-glycoloylneuraminate; UDP-alpha-D-galactofuranose; beta-L-Arabinose 1-phosphate; 1-Phospho-alpha-D-galacturonate; UDP-4-dehydro-6-deoxy-D-glucose; N-Acetyl-D-mannosamine 6-phosphate; CDP-4-dehydro-3,6-dideoxy-D-glucose; N-Acetyl-alpha-D-glucosamine 1-phosphate; UDP-N-acetyl-2-amino-2-deoxy-D-glucuronate; UDP-2-acetamido-4-dehydro-2,6-dideoxyglucose; UDP-2-acetamido-4-amino-2,4,6-trideoxy-alpha-D-glucose; UDP-N-acetyl-3-(1-carboxyvinyl)-D-glucosamine; D-Glucuronate 1-phosphate; D-Glucosaminide; alpha-D-Glucosamine 1-phosphate; UDP-N-acetyl-D-mannosaminouronate; N-Acetylneuraminate 9-phosphate; D-Galactosamine 6-phosphate; UDP-6-sulfoquinovose; UDP-N-acetyl-D-galactosaminuronic acid; GDP-L-gulose; UDP-L-Ara4N; UDP-L-Ara4FN; UDP-L-Ara4O; Undecaprenyl phosphate alpha-L-Ara4FN; Undecaprenyl phosphate alpha-L-Ara4N; alpha-D-Arabinopyranose 1-phosphate; N-Acetylmuramic acid 6-phosphate; GDP-D-arabinopyranose; CDP-4-dehydro-3,6-dideoxy-D-glucose epimer; CDP-ascarylose; UDP-4-keto-rhamnose; N-Acetyl-alpha-D-galactosamine 1-phosphate; UDP-L-arabinofuranose; UDP-2,3-diacetamido-2,3-dideoxy-alpha-D-glucuronate; UDP-2,3-diacetamido-2,3-dideoxy-alpha-D-mannuronate; 1,6-Anhydro-N-acetyl-beta-muramate; UDP-2-acetamido-2,6-dideoxy-beta-L-arabino-hexos-4-ulose; UDP-4-amino-4,6-dideoxy-N-acetyl-beta-L-altrosamine; UDP-2,4-bis(acetamido)-2,4,6-trideoxy-beta-L-altropyranose; 2,4-Bis(acetamido)-2,4,6-trideoxy-beta-L-altropyranose; Pseudaminic acid; CMP-pseudaminic acid; UDP-N,N'-diacetylbacillosamine; UDP-2-acetamido-3-amino-2,3-dideoxy-alpha-D-glucuronate; UDP-2-acetamido-2-deoxy-alpha-D-ribo-hex-3-uluronate; N,N'-Diacetyllegionaminate; CMP-N,N'-diacetyllegionaminate; 2,4-Diacetamido-2,4,6-trideoxy-D-mannopyranose; GDP-4-amino-4,6-dideoxy-alpha-D-mannose; GDP-4-acetamido-4,6-dideoxy-alpha-D-mannose; 3-Deoxy-D-glycero-D-galacto-non-2-ulopyranosonate; N-Acetylmuramic acid alpha-1-phosphate; 3-Deoxy-D-glycero-D-galacto-non-2-ulopyranosonate 9-phosphate; CMP-3-deoxy-D-glycero-D-galacto-non-2-ulopyranosonate; alpha-D-Galactosamine 1-phosphate

Modules complete in this genome:
  UDP-Gal biosynthesis, Gal => UDP-Gal (M00554)
  UDP-GlcNAc biosynthesis, prokaryotes, Fru-6P => UDP-GlcNAc (M00909)
  UDP-MurNAc biosynthesis, Fru-6P => UDP-MurNAc (M00995)
  GDP-D-Rha4N biosynthesis, Fru-6P => GDP-D-Rha4N (M01006)
  UDP-Galf biosynthesis, UDP-Glc => UDP-Galf (M01004)
  GDP-Man biosynthesis, Fru-6P => GDP-Man (M01000)

Related pathways:
  Glycolysis / Gluconeogenesis; Pentose and glucuronate interconversions; Fructose and mannose metabolism; Galactose metabolism; Ascorbate and aldarate metabolism; Starch and sucrose metabolism; Polyketide sugar unit biosynthesis; Acarbose and validamycin biosynthesis; Lipopolysaccharide biosynthesis; Peptidoglycan biosynthesis
